Pathway: beta-Alanine metabolism - Leptospira milleri
KEGG pathway lmil00410
Organism: Leptospira milleri (Prokaryotes > Bacteria > Spirochaetota > Leptospira)
Derived from the reference map by orthology, which does not show that the pathway is active here.
Only part of this genome's gene assignments is listed here.
Class: Metabolism > Metabolism of other amino acids

Reactions:
beta-Alanine <=> 3-Oxopropanoate. beta-Alanine + 2-Oxoglutarate <=> 3-Oxopropanoate + L-Glutamate (R00908, EC 2.6.1.19). Catalysed by 4-aminobutyrate aminotransferase / (S)-3-amino-2-methylpropionate transaminase / 5-aminovalerate transaminase: gabT (AB3N58_12400).
beta-Alanine => Pantothenate. ATP + (R)-Pantoate + beta-Alanine <=> AMP + Diphosphate + Pantothenate (R02473, EC 6.3.2.1). Catalysed by pantoate--beta-alanine ligase: panC (AB3N58_08450).
L-Aspartate => beta-Alanine. L-Aspartate <=> beta-Alanine + CO2 (R00489, EC 4.1.1.11). Catalysed by aspartate 1-decarboxylase: panD (AB3N58_10685).
